One subsystem of Gut microbiome atlas model msp_0118, a genome-scale metabolic model of unclassified Bacteroides (metagenomic species pangenome msp_0118): 19 reactions.
The model file names no subsystems; reactions are grouped by the subsystem or pathway that their identifiers have in BiGG, VMH, KEGG or MetaCyc, so a group may be only a fragment of its pathway.

1. L-Tyrosine:2-oxoglutarate aminotransferase, EC 2.6.1.1, 2.6.1.1, 2.6.1.9, 2.6.1.5, 2.6.1.57, 2.6.1.9
   2-Oxoglutarate + L-Tyrosine ⇌ L-Glutamate + p-hydroxyphenylpyruvate  (cytosol)

2. chorismate pyruvate-lyase (4-hydroxybenzoate-forming), EC 4.1.3.40
   Chorismate → Pyruvate + 4-Hydroxybenzoate  (cytosol)

3. Chorismate hydroxymutase, EC 5.4.4.2, 5.4.99.6
   Chorismate ⇌ Isochorismate  (cytosol)

4. 2-succinyl-5-enolpyruvyl-6-hydroxy-3-cyclohexene-1-carboxylate, EC 2.2.1.9
   2-Oxoglutarate + H+ + Isochorismate → CO2 + 2-Succinyl-5-enolpyruvyl-6-hydroxy-3-cyclohexene-1-carboxylate  (cytosol)

5. 2-succinyl-6-hydroxy-2,4-cyclohexadiene-1-carboxylate synthase, EC 4.2.99.20
   2-Succinyl-5-enolpyruvyl-6-hydroxy-3-cyclohexene-1-carboxylate → Pyruvate + SHCHC  (cytosol)

6. O-succinylbenzoate-CoA synthase, EC 4.2.1.-, 4.2.1.113
   SHCHC → H2O + Succinylbenzoate  (cytosol)

7. O-Succinylbenzoate:CoA ligase (AMP-forming), EC 6.2.1.26
   ATP + CoA + H+ + Succinylbenzoate → PPi + AMP + Succinylbenzoyl-CoA  (cytosol)

8. rxn05024, EC 4.1.3.36
   H+ + Succinylbenzoyl-CoA → H2O + 1,4-Dihydroxy-2-naphthoyl-CoA  (cytosol)

9. rxn05023, EC 3.1.2.-
   H2O + 1,4-Dihydroxy-2-naphthoyl-CoA → CoA + H+ + 1-4-Dihydroxy-2-naphthoate  (cytosol)

10. rxn04673, EC 2.5.1.-
   1-4-Dihydroxy-2-naphthoate + Phytyl diphosphate → CO2 + PPi + H+ + Demethylphylloquinone  (cytosol)

11. rxn04674, EC 2.1.1.-
   S-Adenosyl-L-methionine + Demethylphylloquinone → S-Adenosyl-homocysteine + H+ + Vitamin K1  (cytosol)

12. 3-demethylubiquinone-9 3-o-methyltransferase, EC 2.1.1.64
   S-Adenosyl-L-methionine + 2-Octaprenyl-3-methyl-5-hydroxy-6-methoxy-1,4-benzoquinone ⇌ S-Adenosyl-homocysteine + Ubiquinone-8  (cytosol)

13. S-adenosyl-L-methionine:3-polyprenylcatechol 1-O-methyltransferase, EC 2.1.1.-
   S-Adenosyl-L-methionine + 3-Polyprenylcatechol ⇌ S-Adenosyl-homocysteine + 2-Polyprenyl-6-methoxyphenol  (cytosol)

14. 2-octaprenyl-6-hydroxyphenol methylase, EC 2.1.1.64
   S-Adenosyl-L-methionine + 2-Octaprenyl-6-hydroxyphenol → S-Adenosyl-homocysteine + H+ + 2-Octaprenyl-6-methoxyphenol  (cytosol)

15. rxn03397, EC 2.1.1.-
   S-Adenosyl-L-methionine + 2-Octaprenyl-6-methoxy-1,4-benzoquinone → S-Adenosyl-homocysteine + H+ + 2-Octaprenyl-3-methyl-6-methoxy-1,4-benzoquinone  (cytosol)

16. S-adenosyl-L-methionine:gamma-tocopherol 5-O-methyltransferase, EC 2.1.1.95
   S-Adenosyl-L-methionine + gamma-Tocopherol → S-Adenosyl-homocysteine + H+ + Vitamin E  (cytosol)

17. s-adenosylmethione:2-demethylmenaquinol methyltransferase, EC 2.1.1.-
   S-Adenosyl-L-methionine + H+ + 2dmmq7 → S-Adenosyl-homocysteine + mql7  (cytosol)

18. rxn07332, EC 2.1.1.-, 2.1.1.295
   S-Adenosyl-L-methionine + 2-Methyl-6-phytylquinol → S-Adenosyl-homocysteine + H+ + 2,3-Dimethyl-5-phytylquinol  (cytosol)

19. rxn07335, EC 2.1.1.95
   S-Adenosyl-L-methionine + delta-Tocopherol → S-Adenosyl-homocysteine + H+ + beta-Tocopherol  (cytosol)

Subsystem: Ubiquinone and other terpenoid-quinone biosynthesis